# Chromatin organisation > DNA methylation > RNA-independent DNA methylation > ASI1-AIPP1-EDM2 chromatin silencing regulator complex > component EDM2

Organism: Acer truncatum
Source: MapMan bin assignment (PLAZA 5.0)

Genes assigned to this bin (2):
- Atru.chr2.3581
- Atru.chr6.3317

Identifier: 12.5.2.5.3
Parent bin: Chromatin organisation > DNA methylation > RNA-independent DNA methylation > ASI1-AIPP1-EDM2 chromatin silencing regulator complex
